2-deoxy-D-ribose 1-phosphate degradation in Corynebacterium testudinoris

Class: Carbohydrate degradation. Proteins placed by automatic annotation (unreviewed entries).

Sub-pathway: D-glyceraldehyde 3-phosphate and acetaldehyde from 2-deoxy-alpha-D-ribose 1-phosphate
Step 2 of 2: deoxyribose-phosphate aldolase (EC 4.1.2.4). Genes: deoC (CTEST_08510, A0A0G3HDD5)
  2-deoxy-D-ribose 5-phosphate = D-glyceraldehyde 3-phosphate + acetaldehyde [RHEA:12821]
